# RNA processing > mRNA silencing > miRNA pathway > DCL1-HYL1 miRNA biogenesis complex > component HYL1

Organism: Arabidopsis thaliana
Source: MapMan bin assignment (PLAZA 5.0)

Genes assigned to this bin (1):
- HYL1 (dsRNA-binding domain-like superfamily protein)

Identifier: 16.9.2.1.2
Parent bin: RNA processing > mRNA silencing > miRNA pathway > DCL1-HYL1 miRNA biogenesis complex
